Regulon: evm_27.TU.AmTr_v1.0_scaffold00023.51 targets
Species: Amborella trichopoda
Database: PlantRegMap
Method: promoter scan with the factor's binding motif, no further support

Genes with the motif in their promoter (181):
evm_27.TU.AmTr_v1.0_scaffold00001.174, evm_27.TU.AmTr_v1.0_scaffold00001.329, evm_27.TU.AmTr_v1.0_scaffold00001.474, evm_27.TU.AmTr_v1.0_scaffold00001.490, evm_27.TU.AmTr_v1.0_scaffold00001.524, evm_27.TU.AmTr_v1.0_scaffold00001.542, evm_27.TU.AmTr_v1.0_scaffold00001.578, evm_27.TU.AmTr_v1.0_scaffold00002.173, evm_27.TU.AmTr_v1.0_scaffold00002.409, evm_27.TU.AmTr_v1.0_scaffold00002.49, evm_27.TU.AmTr_v1.0_scaffold00003.223, evm_27.TU.AmTr_v1.0_scaffold00003.358, evm_27.TU.AmTr_v1.0_scaffold00003.71, evm_27.TU.AmTr_v1.0_scaffold00003.81, evm_27.TU.AmTr_v1.0_scaffold00004.143, evm_27.TU.AmTr_v1.0_scaffold00004.37, evm_27.TU.AmTr_v1.0_scaffold00005.186, evm_27.TU.AmTr_v1.0_scaffold00006.66, evm_27.TU.AmTr_v1.0_scaffold00007.295, evm_27.TU.AmTr_v1.0_scaffold00007.64, evm_27.TU.AmTr_v1.0_scaffold00008.9, evm_27.TU.AmTr_v1.0_scaffold00009.123, evm_27.TU.AmTr_v1.0_scaffold00009.149, evm_27.TU.AmTr_v1.0_scaffold00009.217, evm_27.TU.AmTr_v1.0_scaffold00009.298,
evm_27.TU.AmTr_v1.0_scaffold00010.243, evm_27.TU.AmTr_v1.0_scaffold00011.144, evm_27.TU.AmTr_v1.0_scaffold00011.79, evm_27.TU.AmTr_v1.0_scaffold00011.9, evm_27.TU.AmTr_v1.0_scaffold00012.218, evm_27.TU.AmTr_v1.0_scaffold00012.223, evm_27.TU.AmTr_v1.0_scaffold00013.243, evm_27.TU.AmTr_v1.0_scaffold00015.118, evm_27.TU.AmTr_v1.0_scaffold00016.375, evm_27.TU.AmTr_v1.0_scaffold00017.22, evm_27.TU.AmTr_v1.0_scaffold00018.106, evm_27.TU.AmTr_v1.0_scaffold00018.26, evm_27.TU.AmTr_v1.0_scaffold00018.46, evm_27.TU.AmTr_v1.0_scaffold00018.54, evm_27.TU.AmTr_v1.0_scaffold00019.156, evm_27.TU.AmTr_v1.0_scaffold00019.157, evm_27.TU.AmTr_v1.0_scaffold00019.22, evm_27.TU.AmTr_v1.0_scaffold00020.112, evm_27.TU.AmTr_v1.0_scaffold00020.113, evm_27.TU.AmTr_v1.0_scaffold00020.117, evm_27.TU.AmTr_v1.0_scaffold00020.119, evm_27.TU.AmTr_v1.0_scaffold00021.106, evm_27.TU.AmTr_v1.0_scaffold00022.300, evm_27.TU.AmTr_v1.0_scaffold00023.14, evm_27.TU.AmTr_v1.0_scaffold00024.236,
evm_27.TU.AmTr_v1.0_scaffold00024.300, evm_27.TU.AmTr_v1.0_scaffold00025.16, evm_27.TU.AmTr_v1.0_scaffold00027.26, evm_27.TU.AmTr_v1.0_scaffold00027.71, evm_27.TU.AmTr_v1.0_scaffold00029.164, evm_27.TU.AmTr_v1.0_scaffold00029.165, evm_27.TU.AmTr_v1.0_scaffold00029.428, evm_27.TU.AmTr_v1.0_scaffold00030.172, evm_27.TU.AmTr_v1.0_scaffold00032.71, evm_27.TU.AmTr_v1.0_scaffold00033.151, evm_27.TU.AmTr_v1.0_scaffold00033.178, evm_27.TU.AmTr_v1.0_scaffold00034.115, evm_27.TU.AmTr_v1.0_scaffold00034.21, evm_27.TU.AmTr_v1.0_scaffold00034.92, evm_27.TU.AmTr_v1.0_scaffold00036.126, evm_27.TU.AmTr_v1.0_scaffold00036.129, evm_27.TU.AmTr_v1.0_scaffold00038.12, evm_27.TU.AmTr_v1.0_scaffold00039.155, evm_27.TU.AmTr_v1.0_scaffold00039.34, evm_27.TU.AmTr_v1.0_scaffold00039.58, evm_27.TU.AmTr_v1.0_scaffold00039.73, evm_27.TU.AmTr_v1.0_scaffold00041.158, evm_27.TU.AmTr_v1.0_scaffold00041.2, evm_27.TU.AmTr_v1.0_scaffold00041.271, evm_27.TU.AmTr_v1.0_scaffold00043.13,
evm_27.TU.AmTr_v1.0_scaffold00043.24, evm_27.TU.AmTr_v1.0_scaffold00044.224, evm_27.TU.AmTr_v1.0_scaffold00044.59, evm_27.TU.AmTr_v1.0_scaffold00045.244, evm_27.TU.AmTr_v1.0_scaffold00045.65, evm_27.TU.AmTr_v1.0_scaffold00046.47, evm_27.TU.AmTr_v1.0_scaffold00047.81, evm_27.TU.AmTr_v1.0_scaffold00047.9, evm_27.TU.AmTr_v1.0_scaffold00048.98, evm_27.TU.AmTr_v1.0_scaffold00048.99, evm_27.TU.AmTr_v1.0_scaffold00049.53, evm_27.TU.AmTr_v1.0_scaffold00050.104, evm_27.TU.AmTr_v1.0_scaffold00050.69, evm_27.TU.AmTr_v1.0_scaffold00053.182, evm_27.TU.AmTr_v1.0_scaffold00055.125, evm_27.TU.AmTr_v1.0_scaffold00055.154, evm_27.TU.AmTr_v1.0_scaffold00056.211, evm_27.TU.AmTr_v1.0_scaffold00056.229, evm_27.TU.AmTr_v1.0_scaffold00056.25, evm_27.TU.AmTr_v1.0_scaffold00057.13, evm_27.TU.AmTr_v1.0_scaffold00057.17, evm_27.TU.AmTr_v1.0_scaffold00057.227, evm_27.TU.AmTr_v1.0_scaffold00058.215, evm_27.TU.AmTr_v1.0_scaffold00058.97, evm_27.TU.AmTr_v1.0_scaffold00059.12,
evm_27.TU.AmTr_v1.0_scaffold00059.145, evm_27.TU.AmTr_v1.0_scaffold00060.128, evm_27.TU.AmTr_v1.0_scaffold00060.158, evm_27.TU.AmTr_v1.0_scaffold00061.167, evm_27.TU.AmTr_v1.0_scaffold00061.242, evm_27.TU.AmTr_v1.0_scaffold00062.143, evm_27.TU.AmTr_v1.0_scaffold00062.176, evm_27.TU.AmTr_v1.0_scaffold00062.186, evm_27.TU.AmTr_v1.0_scaffold00062.79, evm_27.TU.AmTr_v1.0_scaffold00063.33, evm_27.TU.AmTr_v1.0_scaffold00064.19, evm_27.TU.AmTr_v1.0_scaffold00064.83, evm_27.TU.AmTr_v1.0_scaffold00066.144, evm_27.TU.AmTr_v1.0_scaffold00066.150, evm_27.TU.AmTr_v1.0_scaffold00066.280, evm_27.TU.AmTr_v1.0_scaffold00066.81, evm_27.TU.AmTr_v1.0_scaffold00068.175, evm_27.TU.AmTr_v1.0_scaffold00069.33, evm_27.TU.AmTr_v1.0_scaffold00070.76, evm_27.TU.AmTr_v1.0_scaffold00070.91, evm_27.TU.AmTr_v1.0_scaffold00071.101, evm_27.TU.AmTr_v1.0_scaffold00074.113, evm_27.TU.AmTr_v1.0_scaffold00076.40, evm_27.TU.AmTr_v1.0_scaffold00077.188, evm_27.TU.AmTr_v1.0_scaffold00079.51,
evm_27.TU.AmTr_v1.0_scaffold00080.54, evm_27.TU.AmTr_v1.0_scaffold00085.92, evm_27.TU.AmTr_v1.0_scaffold00086.41, evm_27.TU.AmTr_v1.0_scaffold00086.71, evm_27.TU.AmTr_v1.0_scaffold00087.29, evm_27.TU.AmTr_v1.0_scaffold00088.91, evm_27.TU.AmTr_v1.0_scaffold00089.51, evm_27.TU.AmTr_v1.0_scaffold00092.136, evm_27.TU.AmTr_v1.0_scaffold00093.41, evm_27.TU.AmTr_v1.0_scaffold00096.106, evm_27.TU.AmTr_v1.0_scaffold00099.2, evm_27.TU.AmTr_v1.0_scaffold00099.70, evm_27.TU.AmTr_v1.0_scaffold00105.10, evm_27.TU.AmTr_v1.0_scaffold00106.65, evm_27.TU.AmTr_v1.0_scaffold00106.69, evm_27.TU.AmTr_v1.0_scaffold00107.43, evm_27.TU.AmTr_v1.0_scaffold00110.15, evm_27.TU.AmTr_v1.0_scaffold00110.7, evm_27.TU.AmTr_v1.0_scaffold00110.9, evm_27.TU.AmTr_v1.0_scaffold00114.53, evm_27.TU.AmTr_v1.0_scaffold00114.60, evm_27.TU.AmTr_v1.0_scaffold00114.9, evm_27.TU.AmTr_v1.0_scaffold00116.28, evm_27.TU.AmTr_v1.0_scaffold00116.46, evm_27.TU.AmTr_v1.0_scaffold00117.28,
evm_27.TU.AmTr_v1.0_scaffold00117.50, evm_27.TU.AmTr_v1.0_scaffold00118.25, evm_27.TU.AmTr_v1.0_scaffold00118.38, evm_27.TU.AmTr_v1.0_scaffold00121.32, evm_27.TU.AmTr_v1.0_scaffold00122.12, evm_27.TU.AmTr_v1.0_scaffold00123.5, evm_27.TU.AmTr_v1.0_scaffold00125.11, evm_27.TU.AmTr_v1.0_scaffold00128.11, evm_27.TU.AmTr_v1.0_scaffold00130.8, evm_27.TU.AmTr_v1.0_scaffold00133.25, evm_27.TU.AmTr_v1.0_scaffold00133.43, evm_27.TU.AmTr_v1.0_scaffold00135.2, evm_27.TU.AmTr_v1.0_scaffold00136.45, evm_27.TU.AmTr_v1.0_scaffold00137.12, evm_27.TU.AmTr_v1.0_scaffold00139.4, evm_27.TU.AmTr_v1.0_scaffold00140.43, evm_27.TU.AmTr_v1.0_scaffold00141.37, evm_27.TU.AmTr_v1.0_scaffold00144.19, evm_27.TU.AmTr_v1.0_scaffold00145.29, evm_27.TU.AmTr_v1.0_scaffold00155.42, evm_27.TU.AmTr_v1.0_scaffold00162.35, evm_27.TU.AmTr_v1.0_scaffold00168.5, evm_27.TU.AmTr_v1.0_scaffold00169.30, evm_27.TU.AmTr_v1.0_scaffold00190.9, evm_27.TU.AmTr_v1.0_scaffold00589.2,
evm_27.TU.AmTr_v1.0_scaffold00913.2, evm_27.TU.AmTr_v1.0_scaffold01206.1, evm_27.TU.AmTr_v1.0_scaffold02018.1, evm_27.TU.AmTr_v1.0_scaffold02568.1, evm_27.TU.AmTr_v1.0_scaffold04035.1, evm_27.TU.AmTr_v1.0_scaffold05592.2
